Heme O biosynthesis in Jannaschia seohaensis

Class: Porphyrin-containing compound metabolism. Proteins placed by automatic annotation (unreviewed entries).

Sub-pathway: heme O from protoheme
Step 1 of 1: heme o synthase (EC 2.5.1.141). Genes: ctaB (BCF38_101706, A0A2Y9C3X3)
  heme b + (2E,6E)-farnesyl diphosphate + H2O = Fe(II)-heme o + diphosphate [RHEA:28070]
